Nucleotide excision repair - Thermococcus peptonophilus
KEGG pathway tpep03420
Organism: Thermococcus peptonophilus (Prokaryotes > Archaea > Methanobacteriota > Thermococcus)
Projected from a reference pathway through KEGG orthologs, so not all of it need apply to this organism.
Only part of this genome's gene assignments is listed here.
Class: Genetic Information Processing > Replication and repair

[Genes]
* A0127_05695: hypothetical protein [K03657; EC 5.6.2.4]
* A0127_04830: DNA ligase [K10747; EC 6.5.1.1, 6.5.1.6, 6.5.1.7]
* A0127_01165: DNA repair helicase [K10844; EC 5.6.2.3]
